Organism: Streptomyces fagopyri. Proteins placed by automatic annotation (unreviewed entries).

Sub-pathway: ppGpp from GTP
Step 1 of 2: GTP diphosphokinase (EC 2.7.6.5). Genes: GFH48_32970 (A0A5Q0LLN5)
  GTP + ATP = guanosine 3'-diphosphate 5'-triphosphate + AMP [RHEA:22088]

Pathway: ppGpp biosynthesis (purine metabolism) in Streptomyces fagopyri.
